Fatty acid degradation - Stereum hirsutum
KEGG pathway shs00071
Organism: Stereum hirsutum (Eukaryotes > Fungi > Basidiomycetes > Agaricomycetes)
Genes are placed on KEGG's reference pathway by orthology. The organism may not use every step.
Class: Metabolism > Lipid metabolism

beta-Oxidation (module M00087, partly present):
1) Palmitoyl-CoA => trans-Hexadec-2-enoyl-CoA. Palmitoyl-CoA + FAD <=> trans-Hexadec-2-enoyl-CoA + FADH2 (R01279, EC 1.3.3.6, 1.3.8.7). Catalysed by acyl-CoA oxidase: STEHIDRAFT_100248, STEHIDRAFT_100254, STEHIDRAFT_122247, STEHIDRAFT_128390, STEHIDRAFT_61123; acyl-CoA dehydrogenase: STEHIDRAFT_77113.
2) trans-Hexadec-2-enoyl-CoA <=> (S)-3-Hydroxyhexadecanoyl-CoA. (S)-3-Hydroxyhexadecanoyl-CoA <=> trans-Hexadec-2-enoyl-CoA + H2O (R04738, EC 4.2.1.17). Catalysed by enoyl-CoA hydratase: STEHIDRAFT_135564.
3) (S)-3-Hydroxyhexadecanoyl-CoA <=> 3-Oxopalmitoyl-CoA. Reaction R04737. No gene is listed for this step.
4) 3-Oxopalmitoyl-CoA <=> Tetradecanoyl-CoA + Acetyl-CoA. Tetradecanoyl-CoA + Acetyl-CoA <=> CoA + 3-Oxopalmitoyl-CoA (R03991, EC 2.3.1.16). Catalysed by acetyl-CoA acyltransferase 1: STEHIDRAFT_127263, STEHIDRAFT_71450, STEHIDRAFT_97016.
5) Tetradecanoyl-CoA => trans-Tetradec-2-enoyl-CoA. Tetradecanoyl-CoA + FAD <=> trans-Tetradec-2-enoyl-CoA + FADH2 (R03990, EC 1.3.3.6, 1.3.8.7). Catalysed by acyl-CoA oxidase: STEHIDRAFT_100248, STEHIDRAFT_100254, STEHIDRAFT_122247, STEHIDRAFT_128390, STEHIDRAFT_61123; acyl-CoA dehydrogenase: STEHIDRAFT_77113.
6) trans-Tetradec-2-enoyl-CoA <=> (S)-3-Hydroxytetradecanoyl-CoA. (S)-3-Hydroxytetradecanoyl-CoA <=> trans-Tetradec-2-enoyl-CoA + H2O (R04740, EC 4.2.1.17). Catalysed by enoyl-CoA hydratase: STEHIDRAFT_135564.
7) (S)-3-Hydroxytetradecanoyl-CoA <=> 3-Oxotetradecanoyl-CoA. Reaction R04739. No gene is listed for this step.
8) 3-Oxotetradecanoyl-CoA <=> Lauroyl-CoA + Acetyl-CoA. Lauroyl-CoA + Acetyl-CoA <=> CoA + 3-Oxotetradecanoyl-CoA (R03858, EC 2.3.1.16). Catalysed by acetyl-CoA acyltransferase 1: STEHIDRAFT_127263, STEHIDRAFT_71450, STEHIDRAFT_97016.
9) Lauroyl-CoA => 2-trans-Dodecenoyl-CoA. Lauroyl-CoA + FAD <=> 2-trans-Dodecenoyl-CoA + FADH2 (R03857, EC 1.3.3.6, 1.3.8.7). Catalysed by acyl-CoA oxidase: STEHIDRAFT_100248, STEHIDRAFT_100254, STEHIDRAFT_122247, STEHIDRAFT_128390, STEHIDRAFT_61123; acyl-CoA dehydrogenase: STEHIDRAFT_77113.
10) 2-trans-Dodecenoyl-CoA <=> (S)-3-Hydroxydodecanoyl-CoA. (S)-3-Hydroxydodecanoyl-CoA <=> 2-trans-Dodecenoyl-CoA + H2O (R04170, EC 4.2.1.17). Catalysed by enoyl-CoA hydratase: STEHIDRAFT_135564.
11) (S)-3-Hydroxydodecanoyl-CoA <=> 3-Oxododecanoyl-CoA. Reaction R04741. No gene is listed for this step.
12) 3-Oxododecanoyl-CoA <=> Decanoyl-CoA + Acetyl-CoA. Decanoyl-CoA + Acetyl-CoA <=> CoA + 3-Oxododecanoyl-CoA (R04742, EC 2.3.1.16). Catalysed by acetyl-CoA acyltransferase 1: STEHIDRAFT_127263, STEHIDRAFT_71450, STEHIDRAFT_97016.
13) Decanoyl-CoA => trans-Dec-2-enoyl-CoA. Decanoyl-CoA + FAD <=> trans-Dec-2-enoyl-CoA + FADH2 (R04754, EC 1.3.3.6, 1.3.8.7). Catalysed by acyl-CoA oxidase: STEHIDRAFT_100248, STEHIDRAFT_100254, STEHIDRAFT_122247, STEHIDRAFT_128390, STEHIDRAFT_61123; acyl-CoA dehydrogenase: STEHIDRAFT_77113.
14) trans-Dec-2-enoyl-CoA <=> (S)-Hydroxydecanoyl-CoA. (S)-Hydroxydecanoyl-CoA <=> trans-Dec-2-enoyl-CoA + H2O (R04744, EC 4.2.1.17). Catalysed by enoyl-CoA hydratase: STEHIDRAFT_135564.
15) (S)-Hydroxydecanoyl-CoA <=> 3-Oxodecanoyl-CoA. Reaction R04743. No gene is listed for this step.
16) 3-Oxodecanoyl-CoA <=> Octanoyl-CoA + Acetyl-CoA. Octanoyl-CoA + Acetyl-CoA <=> CoA + 3-Oxodecanoyl-CoA (R03778, EC 2.3.1.16). Catalysed by acetyl-CoA acyltransferase 1: STEHIDRAFT_127263, STEHIDRAFT_71450, STEHIDRAFT_97016.
17) Octanoyl-CoA => trans-Oct-2-enoyl-CoA. Octanoyl-CoA + FAD <=> trans-Oct-2-enoyl-CoA + FADH2 (R03777, EC 1.3.3.6, 1.3.8.7). Catalysed by acyl-CoA oxidase: STEHIDRAFT_100248, STEHIDRAFT_100254, STEHIDRAFT_122247, STEHIDRAFT_128390, STEHIDRAFT_61123; acyl-CoA dehydrogenase: STEHIDRAFT_77113.
18) trans-Oct-2-enoyl-CoA <=> (S)-3-Hydroxyoctanoyl-CoA. (S)-3-Hydroxyoctanoyl-CoA <=> trans-Oct-2-enoyl-CoA + H2O (R04746, EC 4.2.1.17). Catalysed by enoyl-CoA hydratase: STEHIDRAFT_135564.
19) (S)-3-Hydroxyoctanoyl-CoA <=> 3-Oxooctanoyl-CoA. Reaction R04745. No gene is listed for this step.
20) 3-Oxooctanoyl-CoA <=> Hexanoyl-CoA + Acetyl-CoA. Hexanoyl-CoA + Acetyl-CoA <=> CoA + 3-Oxooctanoyl-CoA (R04747, EC 2.3.1.16). Catalysed by acetyl-CoA acyltransferase 1: STEHIDRAFT_127263, STEHIDRAFT_71450, STEHIDRAFT_97016.
21) Hexanoyl-CoA => trans-Hex-2-enoyl-CoA. Hexanoyl-CoA + FAD <=> trans-Hex-2-enoyl-CoA + FADH2 (R04751, EC 1.3.3.6, 1.3.8.5, 1.3.8.7). Catalysed by acyl-CoA oxidase: STEHIDRAFT_100248, STEHIDRAFT_100254, STEHIDRAFT_122247, STEHIDRAFT_128390, STEHIDRAFT_61123; acyl-CoA dehydrogenase: STEHIDRAFT_77113; short-chain 2-methylacyl-CoA dehydrogenase: STEHIDRAFT_158089.
22) trans-Hex-2-enoyl-CoA <=> (S)-Hydroxyhexanoyl-CoA. (S)-Hydroxyhexanoyl-CoA <=> trans-Hex-2-enoyl-CoA + H2O (R04749, EC 4.2.1.17). Catalysed by enoyl-CoA hydratase: STEHIDRAFT_135564.
23) (S)-Hydroxyhexanoyl-CoA <=> 3-Oxohexanoyl-CoA. Reaction R04748. No gene is listed for this step.
24) 3-Oxohexanoyl-CoA <=> Butanoyl-CoA + Acetyl-CoA. Acetyl-CoA + Butanoyl-CoA <=> CoA + 3-Oxohexanoyl-CoA (R01177, EC 2.3.1.16, 2.3.1.9). Catalysed by acetyl-CoA C-acetyltransferase: STEHIDRAFT_120469; acetyl-CoA acyltransferase 1: STEHIDRAFT_127263, STEHIDRAFT_71450, STEHIDRAFT_97016.
25) Butanoyl-CoA => Crotonoyl-CoA. Butanoyl-CoA + FAD <=> FADH2 + Crotonoyl-CoA (R01175, EC 1.3.3.6, 1.3.8.7). Catalysed by acyl-CoA oxidase: STEHIDRAFT_100248, STEHIDRAFT_100254, STEHIDRAFT_122247, STEHIDRAFT_128390, STEHIDRAFT_61123; acyl-CoA dehydrogenase: STEHIDRAFT_77113; short-chain 2-methylacyl-CoA dehydrogenase: STEHIDRAFT_158089.
26) Crotonoyl-CoA <=> (S)-3-Hydroxybutanoyl-CoA. (S)-3-Hydroxybutanoyl-CoA <=> Crotonoyl-CoA + H2O (R03026, EC 4.2.1.17). Catalysed by enoyl-CoA hydratase: STEHIDRAFT_135564.
27) (S)-3-Hydroxybutanoyl-CoA <=> Acetoacetyl-CoA. Reaction R01975. No gene is listed for this step.
28) Acetoacetyl-CoA <=> Acetyl-CoA. 2 Acetyl-CoA <=> CoA + Acetoacetyl-CoA (R00238, EC 2.3.1.16, 2.3.1.9). Catalysed by acetyl-CoA C-acetyltransferase: STEHIDRAFT_120469; acetyl-CoA acyltransferase 1: STEHIDRAFT_127263, STEHIDRAFT_71450, STEHIDRAFT_97016.

Further reactions:
* Hexadecanoic acid <=> Palmitoyl-CoA. ATP + Hexadecanoic acid + CoA <=> AMP + Palmitoyl-CoA + Diphosphate (R01280, EC 6.2.1.3). Catalysed by long-chain-fatty-acid---CoA ligase: STEHIDRAFT_135502, STEHIDRAFT_50601, STEHIDRAFT_51072.
* Glutaryl-CoA => Crotonoyl-CoA. Glutaryl-CoA + FAD <=> FADH2 + Crotonoyl-CoA + CO2 (R02487, EC 1.3.8.6). Catalysed by glutaryl-CoA dehydrogenase: STEHIDRAFT_104893.
* cis,cis-3,6-Dodecadienoyl-CoA <=> trans,cis-Lauro-2,6-dienoyl-CoA (R04756, EC 5.3.3.8). Catalysed by Delta3-Delta2-enoyl-CoA isomerase: STEHIDRAFT_51010.
* Primary alcohol <=> Aldehyde. Primary alcohol + NAD+ <=> Aldehyde + NADH + H+ (R00623, EC 1.1.1.1). Catalysed by S-(hydroxymethyl)glutathione dehydrogenase / alcohol dehydrogenase: STEHIDRAFT_122487; alcohol dehydrogenase, propanol-preferring: STEHIDRAFT_101271, STEHIDRAFT_52541, STEHIDRAFT_65594.
* Aldehyde <=> Fatty acid. Aldehyde + NAD+ + H2O <=> Fatty acid + NADH + H+ (R00631, EC 1.2.1.3). Catalysed by aldehyde dehydrogenase (NAD+): STEHIDRAFT_103192, STEHIDRAFT_119720, STEHIDRAFT_123352, STEHIDRAFT_133507, STEHIDRAFT_143336, STEHIDRAFT_151090, STEHIDRAFT_164213, STEHIDRAFT_171478, STEHIDRAFT_88388, STEHIDRAFT_95865; aldehyde dehydrogenase family 7 member A1: STEHIDRAFT_120958.
* Fatty acid => alpha-Hydroxy fatty acid. [Reduced NADPH---hemoprotein reductase] + Fatty acid + Oxygen <=> alpha-Hydroxy fatty acid + [Oxidized NADPH---hemoprotein reductase] + H2O (R04121, EC 1.14.14.1). Catalysed by cytochrome P450 / NADPH-cytochrome P450 reductase: STEHIDRAFT_140139.

Modules complete in this genome:
* beta-Oxidation, acyl-CoA synthesis (M00086)
